A KEGG organism pathway
Organism: Microbacterium rhizosphaerae (Prokaryotes > Bacteria > Actinomycetota > Microbacterium)
Derived from the reference map by orthology, which does not show that the pathway is active here.

Reactions:
* OPC8-CoA => trans-2-Enoyl-OPC8-CoA. OPC8-CoA + FAD <=> trans-2-Enoyl-OPC8-CoA + FADH2 (R07888, EC 1.3.3.6). Catalysed by acyl-CoA oxidase: SM116_00660.
* 3-Oxo-OPC8-CoA => OPC6-CoA. OPC6-CoA + Acetyl-CoA <=> CoA + 3-Oxo-OPC8-CoA (R07891, EC 2.3.1.16). Catalysed by acetyl-CoA acyltransferase: SM116_03085, SM116_09335.
* OPC6-CoA => trans-2-Enoyl-OPC6-CoA. OPC6-CoA + FAD <=> trans-2-Enoyl-OPC6-CoA + FADH2 (R07892, EC 1.3.3.6). Catalysed by acyl-CoA oxidase: SM116_00660.
* 3-Oxo-OPC6-CoA => OPC4-CoA. OPC4-CoA + Acetyl-CoA <=> CoA + 3-Oxo-OPC6-CoA (R07895, EC 2.3.1.16). Catalysed by acetyl-CoA acyltransferase: SM116_03085, SM116_09335.
* OPC4-CoA => trans-2-Enoyl-OPC4-CoA. OPC4-CoA + FAD <=> trans-2-Enoyl-OPC4-CoA + FADH2 (R07896, EC 1.3.3.6). Catalysed by acyl-CoA oxidase: SM116_00660.
* 3-Oxo-OPC4-CoA => (+)-7-Isojasmonic acid CoA. (+)-7-Isojasmonic acid CoA + Acetyl-CoA <=> CoA + 3-Oxo-OPC4-CoA (R07899, EC 2.3.1.16). Catalysed by acetyl-CoA acyltransferase: SM116_03085, SM116_09335.

Name of this pathway: alpha-Linolenic acid metabolism - Microbacterium rhizosphaerae
KEGG pathway mrg00592
Class: Metabolism > Lipid metabolism
